Methionine biosynthesis in Paludibacterium paludis BCRC 80514

Genome GCF_018802605.1 (Betaproteobacteria); 8 of 10 orthologous groups present.

- ThrA, Homoserine dehydrogenase (COG0460; EC 1.1.1.3): JNO50_RS16035 (WP_189529898.1, 436 aa)
  (1) L-homoserine + NAD(+) = L-aspartate 4-semialdehyde + NADH + H(+). (2) L-homoserine + NADP(+) = L-aspartate 4-semialdehyde + NADPH + H(+)
- MetC, Cystathionine gamma-synthase (COG0626; EC 2.5.1.48): JNO50_RS05695 (WP_189532474.1, 383 aa), JNO50_RS12160 (WP_189534034.1, 396 aa), JNO50_RS16990 (WP_189531761.1, 380 aa)
  O-succinyl-L-homoserine + L-cysteine = L,L-cystathionine + succinate + H(+)
- MET2, Homoserine O-acetyltransferase (COG2021; EC 2.3.1.31): JNO50_RS02260 (WP_189533869.1, 380 aa)
  L-homoserine + acetyl-CoA = O-acetyl-L-homoserine + CoA
- MET17, O-acetylhomoserine sulfhydrylase (COG2873; EC 2.5.1.49): JNO50_RS04935 (WP_189532175.1, 425 aa)
  O-acetyl-L-homoserine + methanethiol = L-methionine + acetate + H(+)
- MetE, Methionine synthase II (cobalamin-independent) (COG0620; EC 2.1.1.14): JNO50_RS06890 (WP_189530949.1, 757 aa)
  5-methyltetrahydropteroyltri-L-glutamate + L-homocysteine = tetrahydropteroyltri-L-glutamate + L-methionine
- MetH1, Methionine synthase I (cobalamin-dependent), methyltransferase domain (COG0646; EC 2.1.1.13): JNO50_RS00860 (WP_189532861.1, 1238 aa)
  (6S)-5-methyl-5,6,7,8-tetrahydrofolate + L-homocysteine = (6S)-5,6,7,8-tetrahydrofolate + L-methionine
- MetH2, Methionine synthase I, cobalamin-binding domain (COG1410; EC 2.1.1.13): JNO50_RS00860 (WP_189532861.1, 1238 aa)
  (6S)-5-methyl-5,6,7,8-tetrahydrofolate + L-homocysteine = (6S)-5,6,7,8-tetrahydrofolate + L-methionine
- MetK, S-adenosylmethionine synthetase (COG0192; EC 2.5.1.6): JNO50_RS03440 (WP_189533292.1, 389 aa)
  L-methionine + ATP + H2O = S-adenosyl-L-methionine + phosphate + diphosphate
Not found in this genome: MetA (COG1897), MetK2 (COG1812)
